Trehalose biosynthesis in Methanobacterium bryantii

Class: Glycan biosynthesis. Proteins placed by automatic annotation (unreviewed entries).

Member: trehalose-phosphatase (EC 3.1.3.12). Genes: ASJ80_02170 (A0A2A2H3B8)
  alpha,alpha-trehalose 6-phosphate + H2O = alpha,alpha-trehalose + phosphate [RHEA:23420]
